Protoheme biosynthesis in Cyprinus carpio carpio

Class: Porphyrin-containing compound metabolism. Proteins placed by automatic annotation (unreviewed entries).

Sub-pathway: protoheme from protoporphyrin-IX
Step 1 of 1: protoporphyrin ferrochelatase (EC 4.98.1.1). Genes: ENSCCRG00000019277.2 (A0A8C1BQZ1)
  heme b + 2 H(+) = protoporphyrin IX + Fe(2+) [RHEA:22584]
